# RNA biosynthesis > RNA polymerase II-dependent transcription > transcription initiation > TFIIh basal transcription factor complex > core module > component TFB1

Organism: Cucumis sativus L.
Source: MapMan bin assignment (PLAZA 5.0)

Genes assigned to this bin (1):
- CsaV3_4G027560

Identifier: 15.3.3.5.1.4
Parent bin: RNA biosynthesis > RNA polymerase II-dependent transcription > transcription initiation > TFIIh basal transcription factor complex > core module
